Lignin biosynthesis in Oryza glaberrima

Organism: Oryza glaberrima. PlantSEED functional roles with their genes and reactions; genes were assigned by protein similarity to curated Arabidopsis enzymes.

Phenylalanine ammonia-lyase (EC 4.3.1.24)
  genes: LOC127764519 (ORGLA02G0214200), LOC127770505 (ORGLA04G0159500)
  L-Phenylalanine <=> NH3 + (E)-Cinnamate
  L-Tyrosine => NH3 + 4-Coumarate
Trans-cinnamate 4-monooxygenase (EC 1.14.13.11)
  genes: ORGLA01G0291500, LOC127773908 (ORGLA05G0099000)
  NADPH + O2 + H+ + (E)-Cinnamate => H2O + NADP + 4-Coumarate
4-coumarate--CoA ligase (EC 6.2.1.12)
  genes: ORGLA02G0054100, LOC127776248 (ORGLA06G0195400), LOC127781234 (ORGLA08G0065300), LOC127782312 (ORGLA08G0145000)
  ATP + CoA + Ferulate <=> PPi + AMP + Feruloyl-CoA
  ATP + CoA + Caffeate <=> PPi + AMP + Caffeoyl-CoA
  ATP + CoA + 4-Coumarate <=> PPi + AMP + 4-Coumaroyl-CoA
  ATP + CoA + (E)-Cinnamate <=> PPi + AMP + Cinnamoyl-CoA
Chalcone synthase (EC 2.3.1.74)
  genes: LOC127780079 (ORGLA07G0061400), LOC127754459 (ORGLA11G0132700)
  3 H+ + 3 Malonyl-CoA + 4-Coumaroyl-CoA => 4 CoA + 3 CO2 + Isosalipurpol
5-O-(4-coumaroyl)-D-quinate/shikimate 3'-hydroxylase (EC 1.14.13.36)
  genes: LOC127773835 (ORGLA05G0185200), LOC127752952 (ORGLA10G0040100)
  NADPH + O2 + H+ + 4-Coumarate => H2O + NADP + Caffeate
  NADPH + O2 + H+ + p-Coumaroyl quinic acid => H2O + NADP + Chlorogenate
  NADPH + O2 + H+ + 4-Coumaroylshikimate => H2O + NADP + caffeoylshikimate
Caffeoyl-CoA O-methyltransferase (EC 2.1.1.104)
  genes: ORGLA06G0040600
  S-Adenosyl-L-methionine + Caffeoyl-CoA <=> S-Adenosyl-homocysteine + H+ + Feruloyl-CoA
Extradiol ring-cleavage dioxygenase [caffealdehyde, other] (EC 1.13.-.-)
  genes: LOC127785262 (ORGLA01G0331500)
  O2 + L-Dopa => H+ + 4-(L-Alanin-3-yl)-2-hydroxy-cis,cis-muconate 6-semialdehyde
Flavonoid 3'-monooxygenase (EC 1.14.13.21)
  genes: ORGLA10G0046200, ORGLA10G0161500
  NADPH + O2 + H+ + Naringenin => H2O + NADP + Eriodictyol
  NADPH + O2 + H+ + Naringenin => H2O + NADP + Eriodictyol
Cinnamyl alcohol dehydrogenase/reductase (EC 1.1.1.195)
  genes: LOC127763653 (ORGLA02G0061600), LOC127766134 (ORGLA03G0086300), LOC127769286 (ORGLA04G0221000), LOC127781575 (ORGLA08G0072700), LOC127784893 (ORGLA09G0070800), ORGLA09G0070900, LOC127784737 (ORGLA09G0071000), LOC127784923 (ORGLA09G0071100), LOC127753513 (ORGLA10G0039300), ORGLA10G0094500
  NADP + Coniferol <=> NADPH + H+ + Ferulaldehyde
  NADPH + H+ + p-Coumaraldehyde <=> NADP + p-Coumaryl alcohol
  NADPH + H+ + Sinapaldehyde <=> NADP + Sinapyl alcohol
Cinnamoyl-CoA reductase (EC 1.2.1.44)
  genes: ORGLA02G0056800, LOC127781549 (ORGLA08G0075300), ORGLA08G0141400, LOC127783999 (ORGLA09G0010800), LOC127784856 (ORGLA09G0076800)
  NADPH + H+ + 4-Coumaroyl-CoA <=> NADP + CoA + p-Coumaraldehyde
  NADP + CoA + Ferulaldehyde <=> NADPH + H+ + Feruloyl-CoA
Shikimate O-hydroxycinnamoyltransferase (EC 2.3.1.133)
  genes: LOC127763313 (ORGLA02G0206100), ORGLA04G0147900, ORGLA11G0213200
  Quinate + Caffeoyl-CoA <=> CoA + Chlorogenate
  4-Coumaroyl-CoA + Shikimate <=> CoA + 4-Coumaroylshikimate
  CoA + caffeoylshikimate <=> Caffeoyl-CoA + Shikimate
  CoA + p-Coumaroyl quinic acid => 4-Coumaroyl-CoA + Quinate
Peroxidase (EC 1.11.1.7)
  genes: ORGLA01G0043300, LOC127758661 (ORGLA01G0092300), LOC127758678 (ORGLA01G0092400), LOC127762692 (ORGLA02G0338000), LOC127765246 (ORGLA03G0092600), LOC127765836 (ORGLA03G0092700), ORGLA03G0321300, LOC127772093 (ORGLA04G0096300), ORGLA05G0189300, LOC127775370 (ORGLA06G0099200), LOC127777293 (ORGLA06G0216100), LOC127775433 (ORGLA06G0275800), LOC127778857 (ORGLA07G0002800), LOC127778663 (ORGLA07G0009400), ORGLA07G0108200, ORGLA07G0220800, LOC127781500 (ORGLA08G0003500), LOC127781801 (ORGLA08G0229300), ORGLA09G0122200, LOC127752815 (ORGLA10G0004500), ORGLA10G0152100, LOC127754462 (ORGLA11G0010100), ORGLA11G0177600
  H2O2 + Phenolic-Donors <=> 2 H2O + 2 Phenoxyl-rad-of-phenolic-donors
Ferulate-5-hydroxylase (EC 1.14.13.-)
  genes: LOC127767641 (ORGLA03G0007900)
  NADPH + O2 + H+ + Ferulaldehyde => H2O + NADP + 5-Hydroxyconiferaldehyde
  NADPH + O2 + H+ + Ferulate => H2O + NADP + 5-Hydroxyferulate

Class: Cell wall

MetaCyc pathways covered: coniferin metabolism; free phenylpropanoid acid biosynthesis; phenylpropanoid biosynthesis; monolignol glucosides biosynthesis